Organism: Lupinus albus
Source: MapMan bin assignment (PLAZA 5.0)

Genes assigned to this bin (1):
- Lalb_Chr15g0083171

MapMan bin: Cell cycle organisation > mitosis and meiosis > meiotic recombination > meiotic double strand break initiation > accessory protein (DFO)
Identifier: 13.3.5.2.5
Parent bin: Cell cycle organisation > mitosis and meiosis > meiotic recombination > meiotic double strand break initiation
